Organism: Setaria italica
Source: MapMan bin assignment (PLAZA 5.0)

Genes assigned to this bin (1):
- Seita.9G003500

MapMan bin: Nucleotide metabolism > pyrimidines > catabolism > pseudouridine catabolic pathway > pseudouridine monophosphate glycosylase (PUMY)
Identifier: 6.2.4.7.2
Parent bin: Nucleotide metabolism > pyrimidines > catabolism > pseudouridine catabolic pathway
